# Glycerolipid metabolism - Thioalkalivibrio paradoxus
KEGG pathway tti00561
Organism: Thioalkalivibrio paradoxus (Prokaryotes > Bacteria > other Gammaproteobacteria > Thioalkalivibrio)
Genes are placed on KEGG's reference pathway by orthology. The organism may not use every step.
Class: Metabolism > Lipid metabolism

## Reactions
  1-Acyl-sn-glycerol 3-phosphate => Phosphatidate. Phosphatidate + CoA <=> 1-Acyl-sn-glycerol 3-phosphate + Acyl-CoA (R02241, EC 2.3.1.51). Catalysed by 1-acyl-sn-glycerol-3-phosphate acyltransferase: THITH_01245.
  Glycerol => sn-Glycerol 3-phosphate. ATP + Glycerol <=> ADP + sn-Glycerol 3-phosphate (R00847, EC 2.7.1.30). Catalysed by glycerol kinase: glpK (THITH_07535).
  Acyl phosphate + sn-Glycerol 3-phosphate => 1-Acyl-sn-glycerol 3-phosphate. Acyl phosphate + sn-Glycerol 3-phosphate <=> 1-Acyl-sn-glycerol 3-phosphate + Orthophosphate (R12241, EC 2.3.1.275). Catalysed by acyl phosphate:glycerol-3-phosphate acyltransferase: THITH_16540.
  1,2-Diacyl-sn-glycerol => Phosphatidate. ATP + 1,2-Diacyl-sn-glycerol <=> ADP + Phosphatidate (R02240, EC 2.7.1.107). Catalysed by diacylglycerol kinase (ATP): THITH_11390.
  1,2-Diacyl-sn-glycerol => 1,2-Diacyl-3-alpha-D-glucosyl-sn-glycerol. UDP-glucose + 1,2-Diacyl-sn-glycerol <=> UDP + 1,2-Diacyl-3-alpha-D-glucosyl-sn-glycerol (R10850, EC 2.4.1.337). Catalysed by 1,2-diacylglycerol 3-alpha-glucosyltransferase: THITH_11655.
  Acyl-[acyl-carrier protein] => Acyl phosphate. Acyl-[acyl-carrier protein] + Orthophosphate <=> Acyl phosphate + Acyl-carrier protein (R12240, EC 2.3.1.274). Catalysed by phosphate acyltransferase: THITH_07680.
